L-proline biosynthesis in Aliiroseovarius sediminilitoris

Class: Amino-acid biosynthesis. Proteins placed by automatic annotation (unreviewed entries).

Sub-pathway: L-glutamate 5-semialdehyde from L-glutamate
Step 1 of 2: glutamate 5-kinase (EC 2.7.2.11). Genes: proB (SAMN05444851_1780, A0A1I0PP09)
  L-glutamate + ATP = L-glutamyl 5-phosphate + ADP [RHEA:14877]
Step 2 of 2: glutamate-5-semialdehyde dehydrogenase (EC 1.2.1.41). Genes: proA (SAMN05444851_1781, A0A1I0PQH3)
  L-glutamate 5-semialdehyde + phosphate + NADP(+) = L-glutamyl 5-phosphate + NADPH + H(+) [RHEA:19541]

Sub-pathway: L-proline from L-glutamate 5-semialdehyde
Step 1 of 1: pyrroline-5-carboxylate reductase (EC 1.5.1.2). Genes: proC (SAMN05444851_0655, A0A1I0NBF4)
  L-proline + NAD(+) = (S)-1-pyrroline-5-carboxylate + NADH + 2 H(+) [RHEA:14105]
  L-proline + NADP(+) = (S)-1-pyrroline-5-carboxylate + NADPH + 2 H(+) [RHEA:14109]
